EMBL GEMs Salinimicrobium terrae DSM 17865: Pyruvate metabolism
Organism: Salinimicrobium terrae DSM 17865
6 reactions and 6 genes.
The model file names no subsystems; reactions are grouped by the subsystem or pathway that their identifiers have in BiGG, VMH, KEGG or MetaCyc, so a group may be only a fragment of its pathway.

1. Acetate kinase, EC 2.7.2.15
   Acetate + ATP <=> Acetyl phosphate + ADP  (cytosol)
   Genes: WP_037325100.1

2. Phosphotransacetylase, EC 2.3.1.8
   Acetyl-CoA + Phosphate <=> Acetyl phosphate + CoA  (cytosol)
   Genes: WP_029034820.1

3. Acetyl-CoA synthetase, EC 6.2.1.1
   Acetate + ATP + CoA => Acetyl-CoA + AMP + Diphosphate  (cytosol)
   Genes: WP_029034528.1

4. Aldose reductase (acetol)
   Acetol + H+ + NADPH => (S)-Propane-1,2-diol + NADP+  (cytosol)

5. (S)-Malate:(acceptor) oxidoreductase, EC 1.1.5.4
   FAD + L-Malate => FADH2 + Oxaloacetate  (cytosol)
   Genes: WP_029034940.1

6. Pyruvate formate lyase, EC 2.3.1.54
   CoA + Pyruvate => Acetyl-CoA + Formate  (cytosol)
   Genes: WP_029034150.1 or (WP_029034150.1 and WP_083961603.1)

Genes: WP_037325100.1, WP_029034528.1, WP_029034940.1, WP_029034150.1, WP_083961603.1, WP_029034820.1